Pathway: D-Amino acid metabolism - Papilio polytes (common Mormon)
KEGG pathway ppot00470
Organism: Papilio polytes (common Mormon) (Eukaryotes > Animals > Insects > Lepidoptera)
The steps and any description are KEGG's general ones. This genome's genes are matched to them by orthology.
Class: Metabolism > Metabolism of other amino acids

Reactions:
  cis-4-Hydroxy-D-proline => 1-Pyrroline-4-hydroxy-2-carboxylate. cis-4-Hydroxy-D-proline + Oxygen <=> 1-Pyrroline-4-hydroxy-2-carboxylate + Hydrogen peroxide (R04221, EC 1.4.3.3). Catalysed by D-amino-acid oxidase: Daao2 (106104892).
  D-Ornithine => 5-Amino-2-oxopentanoic acid. D-Ornithine + H2O + Oxygen <=> 5-Amino-2-oxopentanoic acid + Ammonia + Hydrogen peroxide (R02457, EC 1.4.3.3). Catalysed by D-amino-acid oxidase: Daao2.
  D-Arginine => 5-Guanidino-2-oxopentanoate. D-Arginine + H2O + Oxygen <=> 5-Guanidino-2-oxopentanoate + Ammonia + Hydrogen peroxide (R02923, EC 1.4.3.3). Catalysed by D-amino-acid oxidase: Daao2.
  D-Aspartate => Oxaloacetate. D-Aspartate + H2O + Oxygen <=> Oxaloacetate + Ammonia + Hydrogen peroxide (R00359, EC 1.4.3.1). Catalysed by D-aspartate oxidase: Daao1 (106106335).
  D-Glutamine => D-Glutamate. D-Glutamine + H2O <=> D-Glutamate + Ammonia (R01579, EC 3.5.1.2). Catalysed by glutaminase: GLS (106100816).
  D-Proline => 1-Pyrroline-2-carboxylate. D-Proline + Oxygen <=> 1-Pyrroline-2-carboxylate + Hydrogen peroxide (R02894, EC 1.4.3.3). Catalysed by D-amino-acid oxidase: Daao2.
